LPS O-antigen biosynthesis in Idiomarina tyrosinivorans

Class: Bacterial outer membrane biogenesis. Proteins placed by automatic annotation (unreviewed entries).

Member: UDP-N-acetylglucosamine--undecaprenyl-phosphate N-acetylglucosaminephosphotransferase (EC 2.7.8.33). Genes: wecA (CWI84_06400, A0A432ZQZ6)
  di-trans,octa-cis-undecaprenyl phosphate + UDP-N-acetyl-alpha-D-glucosamine = N-acetyl-alpha-D-glucosaminyl-di-trans,octa-cis-undecaprenyl diphosphate + UMP [RHEA:28090]
